Organism: Mus musculus
Source: Rat Genome Database disease ontology annotations
Evidence codes: ISO sequence orthology

Genes annotated directly (1):
- Wipi2 (WD repeat domain, phosphoinositide interacting 2): ISO from OMIM; ISO from ClinVar PMID:25741868

Disease: INTELLECTUAL DEVELOPMENTAL DISORDER WITH SHORT STATURE AND VARIABLE SKELETAL ANOMALIES
Identifier: DOID:9007433
Synonyms: IDDSSA; WIPI2-related condition
Parent terms: is a Neurodevelopmental Disorders; is a Musculoskeletal Abnormalities
